Organism: Sphaerisporangium krabiense. Proteins placed by automatic annotation (unreviewed entries).

Sub-pathway: protein N(6)-(lipoyl)lysine from octanoyl-[acyl-carrier-protein]
Step 1 of 2: lipoyl(octanoyl) transferase (EC 2.3.1.181). Genes: lipB (BJ981_001009, A0A7W8Z0W6), lipB (BJ981_004816, A0A7W8Z819)
  octanoyl-[ACP] + L-lysyl-[protein] = N(6)-octanoyl-L-lysyl-[protein] + holo-[ACP] + H(+) [RHEA:17665]
Step 2 of 2: lipoyl synthase (EC 2.8.1.8). Genes: lipA (BJ981_001797, A0A7W8Z2Q2), lipA (BJ981_004815, A0A7W8Z7Z3)
  [[Fe-S] cluster scaffold protein carrying a second [4Fe-4S](2+) cluster] + N(6)-octanoyl-L-lysyl-[protein] + 2 oxidized [2Fe-2S]-[ferredoxin] + 2 S-adenosyl-L-methionine + 4 H(+) = [[Fe-S] cluster scaffold protein] + N(6)-[(R)-dihydrolipoyl]-L-lysyl-[protein] + 4 Fe(3+) + 2 hydrogen sulfide + 2 5'-deoxyadenosine + 2 L-methionine + 2 reduced [2Fe-2S]-[ferredoxin] [RHEA:16585]

Pathway: protein lipoylation via endogenous pathway (protein modification) in Sphaerisporangium krabiense.
